One subsystem of AGORA2 Paenibacillus phocaensis DSM 101777, a genome-scale metabolic model of Paenibacillus phocaensis DSM 101777, version 2.01: 146 reactions and 27 genes (part 2 of 2).
Reactions are grouped by the subsystem they have in other AGORA2 strains.

- CDP-1,2-diisoheptadecanoylglycerol (15-methyl-hexadecanoyl, iso-C17) + L-serine → CMP + H+ + Phosphatidylserine (15-methyl-hexadecanoyl, iso-C17) in the cytoplasm. isoheptadecanoyl-CDPdiacylglycerol-serine O-phosphatidyltransferase (EC 2.7.8.8), encoded by BN3795_RS16080 or BN3795_RS05510. MetaNetX MNXR28683.
- H+ + Phosphatidylserine (15-methyl-hexadecanoyl, iso-C17) → CO2 + Phosphatidylethanolamine (15-methyl-hexadecanoyl, iso-C17) in the cytoplasm. isoheptadecanoyl-phosphatidylserine decarboxylase (EC 4.1.1.65), encoded by BN3795_RS02990. MetaNetX MNXR28689.
- 1-tetradecanoyl-sn-glycerol 3-phosphate + Myristoyl-ACP (n-C14:0ACP) → acyl carrier protein + 1,2-ditetradecanoyl-sn-glycerol 3-phosphate in the cytoplasm. 1-tetradecanoyl-sn-glycerol 3-phosphate O-acyltransferase (n-C14:0) (EC 2.3.1.51), encoded by BN3795_RS07270 or BN3795_RS13995. MetaNetX MNXR81582.
- 1-hexadec-9-enoyl-sn-glycerol 3-phosphate + cis-hexadec-9-enoyl-[acyl-carrier protein] (n-C16:1) → acyl carrier protein + 1,2-dihexadec-9-enoyl-sn-glycerol 3-phosphate in the cytoplasm. 1-hexadec-7-enoyl-sn-glycerol 3-phosphate O-acyltransferase (n-C16:1) (EC 2.3.1.51), encoded by BN3795_RS07270. MetaNetX MNXR81585.
- CTP + H+ + 1,2-dihexadec-9-enoyl-sn-glycerol 3-phosphate → CDP-1,2-dihexadec-9-enoylglycerol + Diphosphate in the cytoplasm. CDP-diacylglycerol synthetase (n-C16:1) (EC 2.7.7.41), encoded by BN3795_RS17650 or BN3795_RS07505. MetaNetX MNXR68652.
- CDP-1,2-dihexadec-9-enoylglycerol + L-serine → CMP + H+ + phosphatidylserine (dihexadec-9-enoyl, n-C16:1) in the cytoplasm. Phosphatidylserine syntase (n-C16:1) (EC 2.7.8.8), encoded by BN3795_RS05510 or BN3795_RS16080. MetaNetX MNXR69816.
- H+ + phosphatidylserine (dihexadec-9-enoyl, n-C16:1) → CO2 + phosphatidylethanolamine (dihexadec-9enoyl, n-C16:1) in the cytoplasm. Phosphatidylserine decarboxylase (n-C16:1) (EC 4.1.1.65), encoded by BN3795_RS02990. MetaNetX MNXR84036.
- 1-octadecanoyl-sn-glycerol 3-phosphate + Octadecanoyl-ACP (n-C18:0ACP) → acyl carrier protein + 1,2-dioctadecanoyl-sn-glycerol 3-phosphate in the cytoplasm. 1-octadecanoyl-sn-glycerol 3-phosphate O-acyltransferase (n-C18:0) (EC 2.3.1.51), encoded by BN3795_RS07270. MetaNetX MNXR81586.
- 1-octadec-11-enoyl-sn-glycerol 3-phosphate + cis-octadec-11-enoyl-[acyl-carrier protein] (n-C18:1) → acyl carrier protein + 1,2-dioctadec-11-enoyl-sn-glycerol 3-phosphate in the cytoplasm. 1-octadec-7-enoyl-sn-glycerol 3-phosphate O-acyltransferase (n-C18:1) (EC 2.3.1.51), encoded by BN3795_RS07270 or BN3795_RS13995. MetaNetX MNXR81588.
- CTP + H+ + 1,2-dioctadec-11-enoyl-sn-glycerol 3-phosphate → CDP-1,2-dioctadec-11-enoylglycerol + Diphosphate in the cytoplasm. CDP-diacylglycerol synthetase (n-C18:1) (EC 2.7.7.41), encoded by BN3795_RS17650 or BN3795_RS07505. MetaNetX MNXR68654.
- CDP-1,2-dioctadec-11-enoylglycerol + L-serine → CMP + H+ + phosphatidylserine (dioctadec-11-enoyl, n-C18:1) in the cytoplasm. Phosphatidylserine syntase (n-C18:1) (EC 2.7.8.8), encoded by BN3795_RS05510 or BN3795_RS16080. MetaNetX MNXR69818.
- H+ + phosphatidylserine (dioctadec-11-enoyl, n-C18:1) → CO2 + phosphatidylethanolamine (dioctadec-11-enoyl, n-C18:1) in the cytoplasm. Phosphatidylserine decarboxylase (n-C18:1) (EC 4.1.1.65), encoded by BN3795_RS02990. MetaNetX MNXR69807.
- 1,2-Dianteisoheptadecanoyl-sn-glycerol + UDPglucose ⇌ H+ + Monoglucosyl-1,2 dianteisoheptadecanoylglycerol + UDP in the cytoplasm. anteisoheptadecanoyl-UDP-glucosyltransferase (monoglucosyl), encoded by BN3795_RS23350 or BN3795_RS07055 or BN3795_RS21515. MetaNetX MNXR80529.
- Monoglucosyl-1,2 dianteisoheptadecanoylglycerol + UDPglucose ⇌ Diglucosyl-1,2 dianteisoheptadecanoylglycerol + H+ + UDP in the cytoplasm. anteisoheptadecanoyl-UDP-glucosyltransferase (diglucosyl), encoded by BN3795_RS23350 or BN3795_RS21515 or BN3795_RS07055. MetaNetX MNXR80520.
- 1,2-Dianteisopentadecanoyl-sn-glycerol + UDPglucose ⇌ H+ + Monoglucosyl-1,2 dianteisopentadecanoylglycerol + UDP in the cytoplasm. anteisopentadecanoyl-UDP-glucosyltransferase (monoglucosyl), encoded by BN3795_RS21515 or BN3795_RS07055 or BN3795_RS23350. MetaNetX MNXR80532.
- Monoglucosyl-1,2 dianteisopentadecanoylglycerol + UDPglucose ⇌ Diglucosyl-1,2 dianteisopentadecanoylglycerol + H+ + UDP in the cytoplasm. anteisopentadecanoyl-UDP-glucosyltransferase (diglucosyl), encoded by BN3795_RS21515 or BN3795_RS07055 or BN3795_RS23350. MetaNetX MNXR80523.
- 1,2-Diacyl-sn-glycerol (didodecanoyl, n-C12:0) + ATP → ADP + H+ + 1,2-didodecanoyl-sn-glycerol 3-phosphate in the cytoplasm. diacylglycerol kinase (n-C12:0) (EC 2.7.1.107), encoded by BN3795_RS12170. MetaNetX MNXR94179.
- 1,2-Diacyl-sn-glycerol (ditetradecanoyl, n-C14:0) + ATP → ADP + H+ + 1,2-ditetradecanoyl-sn-glycerol 3-phosphate in the cytoplasm. diacylglycerol kinase (n-C14:0) (EC 2.7.1.107), encoded by BN3795_RS12170. MetaNetX MNXR94180.
- 1,2-Diacyl-sn-glycerol (ditetradec-7-enoyl, n-C14:1) + ATP → ADP + H+ + 1,2-ditetradec-7-enoyl-sn-glycerol 3-phosphate in the cytoplasm. diacylglycerol kinase (n-C14:1) (EC 2.7.1.107), encoded by BN3795_RS12170. MetaNetX MNXR94181.
- 1,2-Diacyl-sn-glycerol (dihexadecanoyl, n-C16:0) + ATP → ADP + H+ + 1,2-dihexadecanoyl-sn-glycerol 3-phosphate in the cytoplasm. diacylglycerol kinase (n-C16:0) (EC 2.7.1.107), encoded by BN3795_RS12170. MetaNetX MNXR82117.
- 1,2-Diacyl-sn-glycerol (dihexadec-9-enoyl, n-C16:1) + ATP → ADP + H+ + 1,2-dihexadec-9-enoyl-sn-glycerol 3-phosphate in the cytoplasm. diacylglycerol kinase (n-C16:1) (EC 2.7.1.107), encoded by BN3795_RS12170. MetaNetX MNXR94182.
- 1,2-Diacyl-sn-glycerol (dioctadecanoyl, n-C18:0) + ATP → ADP + H+ + 1,2-dioctadecanoyl-sn-glycerol 3-phosphate in the cytoplasm. diacylglycerol kinase (n-C18:0) (EC 2.7.1.107), encoded by BN3795_RS12170. MetaNetX MNXR94183.
- 1,2-Diacyl-sn-glycerol (dioctadec-11-enoyl, n-C18:1) + ATP → ADP + H+ + 1,2-dioctadec-11-enoyl-sn-glycerol 3-phosphate in the cytoplasm. diacylglycerol kinase (n-C18:1) (EC 2.7.1.107), encoded by BN3795_RS12170. MetaNetX MNXR94184.
- sn-Glycero-3-phosphocholine + H2O → Choline + Glycerol 3-phosphate + H+ in the cytoplasm. Glycerophosphodiester Phosphodiesterase (Glycerophosphocholine) (EC 3.1.4.2, 3.1.4.46), encoded by BN3795_RS19775 or BN3795_RS24585 or BN3795_RS16740 or BN3795_RS15330 or BN3795_RS01145. Rhea 16064; KEGG R01030; MetaNetX MNXR100410.
- Glycerophosphoserine + H2O → Glycerol 3-phosphate + H+ + L-serine in the cytoplasm. Glycerophosphodiester phosphodiesterase (Glycerophosphoserine) (EC 3.1.4.46), encoded by BN3795_RS15330 or BN3795_RS24585 or BN3795_RS16740 or BN3795_RS19775 or BN3795_RS01145.
- 1,2-Dianteisoheptadecanoyl-sn-glycerol + ATP → ADP + H+ + 1,2-dianteisoheptadecanoyl-sn-glycerol 3-phosphate (14-methyl-hexadecanoyl, anteiso-C17) in the cytoplasm. anteisoheptadecanoyl-Diacylglycerol kinase (EC 2.7.1.107), encoded by BN3795_RS12170. MetaNetX MNXR28711.
- 1,2-Dianteisopentadecanoyl-sn-glycerol + ATP → ADP + H+ + 1,2-dianteisopentadecanoyl-sn-glycerol 3-phosphate (12-methyl-tetradecanoyl, anteiso-C15) in the cytoplasm. anteisopentadecanoyl-Diacylglycerol kinase (EC 2.7.1.107), encoded by BN3795_RS12170. MetaNetX MNXR28714.
- 1,2-Diisoheptadecanoyl-sn-glycerol + ATP → ADP + H+ + 1,2-diisoheptadecanoyl-sn-glycerol 3-phosphate (15-methyl-hexadecanoyl, iso-C17) in the cytoplasm. isoheptadecanoyl-Diacylglycerol kinase (EC 2.7.1.107), encoded by BN3795_RS12170. MetaNetX MNXR28710.
- 1,2-Diisohexadecanoyl-sn-glycerol + ATP → ADP + H+ + 1,2-diisohexadecanoyl-sn-glycerol 3-phosphate (14-methyl-pentadecanoyl, iso-C16) in the cytoplasm. isohexadecanoyl-Diacylglycerol kinase (EC 2.7.1.107), encoded by BN3795_RS12170. MetaNetX MNXR28715.
- 1,2-Diisopentadecanoyl-sn-glycerol + ATP → ADP + H+ + 1,2-diisopentadecanoyl-sn-glycerol 3-phosphate (13-methyl-tetradecanoyl, iso-C15) in the cytoplasm. isopentadecanoyl-Diacylglycerol kinase (EC 2.7.1.107), encoded by BN3795_RS12170. MetaNetX MNXR28713.
- 1,2-Diisotetradecanoyl-sn-glycerol + ATP → ADP + H+ + 1,2-diisotetradecanoyl-sn-glycerol 3-phosphate (12-methyl-tridecanoyl, iso-C14) in the cytoplasm. isotetradecanoyl-Diacylglycerol kinase (EC 2.7.1.107), encoded by BN3795_RS12170. MetaNetX MNXR28712.
- 1-tetradecanoyl-sn-glycerol 3-phosphate + H2O → Glycerol 3-phosphate + H+ + tetradecanoate (n-C14:0) in the cytoplasm. Lysophospholipase L1 (2-acylglycerophosphotidate, n-C14:0) (EC 3.1.1.5), encoded by BN3795_RS21545 or BN3795_RS24295. MetaNetX MNXR3270.
- 1-hexadec-9-enoyl-sn-glycerol 3-phosphate + H2O → Glycerol 3-phosphate + H+ + Hexadecenoate (n-C16:1) in the cytoplasm. Lysophospholipase L1 (2-acylglycerophosphotidate, n-C16:1) (EC 3.1.1.5), encoded by BN3795_RS24295 or BN3795_RS21545. MetaNetX MNXR80380.
- 1-octadecanoyl-sn-glycerol 3-phosphate + H2O → Glycerol 3-phosphate + H+ + octadecanoate (n-C18:0) in the cytoplasm. Lysophospholipase L1 (2-acylglycerophosphotidate, n-C18:0) (EC 3.1.1.5), encoded by BN3795_RS21545 or BN3795_RS24295. MetaNetX MNXR69336.
- 1-octadec-11-enoyl-sn-glycerol 3-phosphate + H2O → Glycerol 3-phosphate + H+ + octadecenoate (n-C18:1) in the cytoplasm. Lysophospholipase L1 (2-acylglycerophosphotidate, n-C18:1) (EC 3.1.1.5), encoded by BN3795_RS24295 or BN3795_RS21545. MetaNetX MNXR69337.
- 1-Acyl-sn-glycero-3-phosphoethanolamine (n-C12:0) + H2O → laurate + sn-Glycero-3-phosphoethanolamine + H+ in the cytoplasm. Lysophospholipase L1 (2-acylglycerophosphoethanolamine, n-C12:0) (EC 3.1.1.5), encoded by BN3795_RS24295 or BN3795_RS21545. MetaNetX MNXR94194.
- sn-Glycero-3-phosphoethanolamine + H2O → Ethanolamine + Glycerol 3-phosphate + H+ in the cytoplasm. Glycerophosphodiester phosphodiesterase (Glycerophosphoethanolamine) (EC 3.1.4.46), encoded by BN3795_RS19775 or BN3795_RS24585 or BN3795_RS16740 or BN3795_RS15330 or BN3795_RS01145. MetaNetX MNXR2803.
- 1-Acyl-sn-glycero-3-phosphoethanolamine (n-C14:0) + H2O → sn-Glycero-3-phosphoethanolamine + H+ + tetradecanoate (n-C14:0) in the cytoplasm. Lysophospholipase L1 (2-acylglycerophosphoethanolamine, n-C14:0) (EC 3.1.1.5), encoded by BN3795_RS24295 or BN3795_RS21545. MetaNetX MNXR3277.
- 1-Acyl-sn-glycero-3-phosphoethanolamine (n-C14:1) + H2O → sn-Glycero-3-phosphoethanolamine + H+ + tetradecenoate (n-C14:1) in the cytoplasm. Lysophospholipase L1 (2-acylglycerophosphoethanolamine, n-C14:1) (EC 3.1.1.5), encoded by BN3795_RS24295 or BN3795_RS21545. MetaNetX MNXR94195.
- 1-Acyl-sn-glycero-3-phosphoethanolamine (n-C16:0) + H2O → sn-Glycero-3-phosphoethanolamine + H+ + Hexadecanoate (n-C16:0) in the cytoplasm. Lysophospholipase L1 (2-acylglycerophosphoethanolamine, n-C16:0) (EC 3.1.1.5), encoded by BN3795_RS21545 or BN3795_RS24295. MetaNetX MNXR3279.
- 1-Acyl-sn-glycero-3-phosphoethanolamine (n-C16:1) + H2O → sn-Glycero-3-phosphoethanolamine + H+ + Hexadecenoate (n-C16:1) in the cytoplasm. Lysophospholipase L1 (2-acylglycerophosphoethanolamine, n-C16:1) (EC 3.1.1.5), encoded by BN3795_RS24295 or BN3795_RS21545. MetaNetX MNXR94196.
- 1-Acyl-sn-glycero-3-phosphoethanolamine (n-C18:0) + H2O → sn-Glycero-3-phosphoethanolamine + H+ + octadecanoate (n-C18:0) in the cytoplasm. Lysophospholipase L1 (2-acylglycerophosphoethanolamine, n-C18:0) (EC 3.1.1.5), encoded by BN3795_RS24295 or BN3795_RS21545. MetaNetX MNXR80382.
- 1-Acyl-sn-glycero-3-phosphoethanolamine (n-C18:1) + H2O → sn-Glycero-3-phosphoethanolamine + H+ + octadecenoate (n-C18:1) in the cytoplasm. Lysophospholipase L1 (2-acylglycerophosphoethanolamine, n-C18:1) (EC 3.1.1.5), encoded by BN3795_RS24295 or BN3795_RS21545. MetaNetX MNXR80383.
- 1-Acyl-sn-glycero-3-phosphoglycerol (n-C12:0) + H2O → laurate + Glycerophosphoglycerol + H+ in the cytoplasm. Lysophospholipase L1 (2-acylglycerophosphoglycerol, n-C12:0) (EC 3.1.1.5), encoded by BN3795_RS24295 or BN3795_RS21545. MetaNetX MNXR94197.
- Glycerophosphoglycerol + H2O → Glycerol 3-phosphate + Glycerol + H+ in the cytoplasm. Glycerophosphodiester phosphodiesterase (Glycerophosphoglycerol) (EC 3.1.4.46), encoded by BN3795_RS01145 or BN3795_RS19775 or BN3795_RS24585 or BN3795_RS16740 or BN3795_RS15330. MetaNetX MNXR69183.
- 1-Acyl-sn-glycero-3-phosphoglycerol (n-C14:0) + H2O → Glycerophosphoglycerol + H+ + tetradecanoate (n-C14:0) in the cytoplasm. Lysophospholipase L1 (2-acylglycerophosphoglycerol, n-C14:0) (EC 3.1.1.5), encoded by BN3795_RS21545 or BN3795_RS24295. MetaNetX MNXR94198.
- 1-Acyl-sn-glycero-3-phosphoglycerol (n-C14:1) + H2O → Glycerophosphoglycerol + H+ + tetradecenoate (n-C14:1) in the cytoplasm. Lysophospholipase L1 (2-acylglycerophosphoglycerol, n-C14:1) (EC 3.1.1.5), encoded by BN3795_RS24295 or BN3795_RS21545. MetaNetX MNXR94199.
- 1-Acyl-sn-glycero-3-phosphoglycerol (n-C16:0) + H2O → Glycerophosphoglycerol + H+ + Hexadecanoate (n-C16:0) in the cytoplasm. Lysophospholipase L1 (2-acylglycerophosphoglycerol, n-C16:0) (EC 3.1.1.5), encoded by BN3795_RS21545 or BN3795_RS24295. MetaNetX MNXR94200.
- 1-Acyl-sn-glycero-3-phosphoglycerol (n-C16:1) + H2O → Glycerophosphoglycerol + H+ + Hexadecenoate (n-C16:1) in the cytoplasm. Lysophospholipase L1 (2-acylglycerophosphoglycerol, n-C16:1) (EC 3.1.1.5), encoded by BN3795_RS24295 or BN3795_RS21545. MetaNetX MNXR94201.
- 1-Acyl-sn-glycero-3-phosphoglycerol (n-C18:0) + H2O → Glycerophosphoglycerol + H+ + octadecanoate (n-C18:0) in the cytoplasm. Lysophospholipase L1 (2-acylglycerophosphoglycerol, n-C18:0) (EC 3.1.1.5), encoded by BN3795_RS24295 or BN3795_RS21545. MetaNetX MNXR94202.
- 1-Acyl-sn-glycero-3-phosphoglycerol (n-C18:1) + H2O → Glycerophosphoglycerol + H+ + octadecenoate (n-C18:1) in the cytoplasm. Lysophospholipase L1 (2-acylglycerophosphoglycerol, n-C18:1) (EC 3.1.1.5), encoded by BN3795_RS24295 or BN3795_RS21545. MetaNetX MNXR69346.
- 2-dodecanoyl-sn-glycerol 3-phosphate + H2O → laurate + Glycerol 3-phosphate + 2 H+ in the cytoplasm. Lysophospholipase L2 (2-acylglycerophosphotidate, n-C12:0) (EC 3.1.1.5), encoded by BN3795_RS24295 or BN3795_RS21545. MetaNetX MNXR69347.
- 2-tetradecanoyl-sn-glycerol 3-phosphate + H2O → Glycerol 3-phosphate + 2 H+ + tetradecanoate (n-C14:0) in the cytoplasm. Lysophospholipase L2 (2-acylglycerophosphotidate, n-C14:0) (EC 3.1.1.5), encoded by BN3795_RS24295 or BN3795_RS21545. MetaNetX MNXR69348.
- 2-tetradec-7-enoyl-sn-glycerol 3-phosphate + H2O → Glycerol 3-phosphate + 2 H+ + tetradecenoate (n-C14:1) in the cytoplasm. Lysophospholipase L2 (2-acylglycerophosphotidate, n-C14:1) (EC 3.1.1.5), encoded by BN3795_RS21545 or BN3795_RS24295. MetaNetX MNXR69349.
- 2-hexadecanoyl-sn-glycerol 3-phosphate + H2O → Glycerol 3-phosphate + 2 H+ + Hexadecanoate (n-C16:0) in the cytoplasm. Lysophospholipase L2 (2-acylglycerophosphotidate, n-C16:0) (EC 3.1.1.5), encoded by BN3795_RS21545 or BN3795_RS24295. MetaNetX MNXR83224.
- 2-hexadec-9-enoyl-sn-glycerol 3-phosphate + H2O → Glycerol 3-phosphate + 2 H+ + Hexadecenoate (n-C16:1) in the cytoplasm. Lysophospholipase L2 (2-acylglycerophosphotidate, n-C16:1) (EC 3.1.1.5), encoded by BN3795_RS21545 or BN3795_RS24295. MetaNetX MNXR80385.
- 2-octadecanoyl-sn-glycerol 3-phosphate + H2O → Glycerol 3-phosphate + 2 H+ + octadecanoate (n-C18:0) in the cytoplasm. Lysophospholipase L2 (2-acylglycerophosphotidate, n-C18:0) (EC 3.1.1.5), encoded by BN3795_RS24295 or BN3795_RS21545. MetaNetX MNXR83225.
- 2-octadec-11-enoyl-sn-glycerol 3-phosphate + H2O → Glycerol 3-phosphate + 2 H+ + octadecenoate (n-C18:1) in the cytoplasm. Lysophospholipase L2 (2-acylglycerophosphotidate, n-C18:1) (EC 3.1.1.5), encoded by BN3795_RS24295 or BN3795_RS21545. MetaNetX MNXR69352.
- 2-Acyl-sn-glycero-3-phosphoethanolamine (n-C12:0) + H2O → laurate + sn-Glycero-3-phosphoethanolamine + H+ in the cytoplasm. Lysophospholipase L2 (2-acylglycerophosphoethanolamine, n-C12:0) (EC 3.1.1.5), encoded by BN3795_RS21545 or BN3795_RS24295. MetaNetX MNXR94217.
- 2-Acyl-sn-glycero-3-phosphoethanolamine (n-C14:0) + H2O → sn-Glycero-3-phosphoethanolamine + H+ + tetradecanoate (n-C14:0) in the cytoplasm. Lysophospholipase L2 (2-acylglycerophosphoethanolamine, n-C14:0) (EC 3.1.1.5), encoded by BN3795_RS21545 or BN3795_RS24295. MetaNetX MNXR3312.
- 2-Acyl-sn-glycero-3-phosphoethanolamine (n-C14:1) + H2O → sn-Glycero-3-phosphoethanolamine + H+ + tetradecenoate (n-C14:1) in the cytoplasm. Lysophospholipase L2 (2-acylglycerophosphoethanolamine, n-C14:1) (EC 3.1.1.5), encoded by BN3795_RS21545 or BN3795_RS24295. MetaNetX MNXR94218.
- 2-Acyl-sn-glycero-3-phosphoethanolamine (n-C16:0) + H2O → sn-Glycero-3-phosphoethanolamine + H+ + Hexadecanoate (n-C16:0) in the cytoplasm. Lysophospholipase L2 (2-acylglycerophosphoethanolamine, n-C16:0) (EC 3.1.1.5), encoded by BN3795_RS21545 or BN3795_RS24295. MetaNetX MNXR69370.
- 2-Acyl-sn-glycero-3-phosphoethanolamine (n-C16:1) + H2O → sn-Glycero-3-phosphoethanolamine + H+ + Hexadecenoate (n-C16:1) in the cytoplasm. Lysophospholipase L2 (2-acylglycerophosphoethanolamine, n-C16:1) (EC 3.1.1.5), encoded by BN3795_RS24295 or BN3795_RS21545. MetaNetX MNXR94219.
- 2-Acyl-sn-glycero-3-phosphoethanolamine (n-C18:0) + H2O → sn-Glycero-3-phosphoethanolamine + H+ + octadecanoate (n-C18:0) in the cytoplasm. Lysophospholipase L2 (2-acylglycerophosphoethanolamine, n-C18:0) (EC 3.1.1.5), encoded by BN3795_RS24295 or BN3795_RS21545. MetaNetX MNXR69371.
- 2-Acyl-sn-glycero-3-phosphoethanolamine (n-C18:1) + H2O → sn-Glycero-3-phosphoethanolamine + H+ + octadecenoate (n-C18:1) in the cytoplasm. Lysophospholipase L2 (2-acylglycerophosphoethanolamine, n-C18:1) (EC 3.1.1.5), encoded by BN3795_RS21545 or BN3795_RS24295. MetaNetX MNXR94220.
- 2-Acyl-sn-glycero-3-phosphoglycerol (n-C12:0) + H2O → laurate + Glycerophosphoglycerol + H+ in the cytoplasm. Lysophospholipase L2 (2-acylglycerophosphoglycerol, n-C12:0) (EC 3.1.1.5), encoded by BN3795_RS21545 or BN3795_RS24295. MetaNetX MNXR94221.
- 2-Acyl-sn-glycero-3-phosphoglycerol (n-C14:0) + H2O → Glycerophosphoglycerol + H+ + tetradecanoate (n-C14:0) in the cytoplasm. Lysophospholipase L2 (2-acylglycerophosphoglycerol, n-C14:0) (EC 3.1.1.5), encoded by BN3795_RS21545 or BN3795_RS24295. MetaNetX MNXR94222.
- 2-Acyl-sn-glycero-3-phosphoglycerol (n-C14:1) + H2O → Glycerophosphoglycerol + H+ + tetradecenoate (n-C14:1) in the cytoplasm. Lysophospholipase L2 (2-acylglycerophosphoglycerol, n-C14:1) (EC 3.1.1.5), encoded by BN3795_RS24295 or BN3795_RS21545. MetaNetX MNXR94223.
- 2-Acyl-sn-glycero-3-phosphoglycerol (n-C16:0) + H2O → Glycerophosphoglycerol + H+ + Hexadecanoate (n-C16:0) in the cytoplasm. Lysophospholipase L2 (2-acylglycerophosphoglycerol, n-C16:0) (EC 3.1.1.5), encoded by BN3795_RS24295 or BN3795_RS21545. MetaNetX MNXR94224.
- 2-Acyl-sn-glycero-3-phosphoglycerol (n-C16:1) + H2O → Glycerophosphoglycerol + H+ + Hexadecenoate (n-C16:1) in the cytoplasm. Lysophospholipase L2 (2-acylglycerophosphoglycerol, n-C16:1) (EC 3.1.1.5), encoded by BN3795_RS21545 or BN3795_RS24295. MetaNetX MNXR94225.
- 2-Acyl-sn-glycero-3-phosphoglycerol (n-C18:0) + H2O → Glycerophosphoglycerol + H+ + octadecanoate (n-C18:0) in the cytoplasm. Lysophospholipase L2 (2-acylglycerophosphoglycerol, n-C18:0) (EC 3.1.1.5), encoded by BN3795_RS24295 or BN3795_RS21545. MetaNetX MNXR94226.
- 2-Acyl-sn-glycero-3-phosphoglycerol (n-C18:1) + H2O → Glycerophosphoglycerol + H+ + octadecenoate (n-C18:1) in the cytoplasm. Lysophospholipase L2 (2-acylglycerophosphoglycerol, n-C18:1) (EC 3.1.1.5), encoded by BN3795_RS24295 or BN3795_RS21545. MetaNetX MNXR94227.
- Acetoacetyl-ACP + CO2 + CoA → Acetyl-CoA + H+ + Malonyl-[acyl-carrier protein] in the cytoplasm. Malonyl-ACP synthase, encoded by BN3795_RS18060 or BN3795_RS24520. MetaNetX MNXR3153.

Subsystem: Glycerophospholipid metabolism